# RNA processing > pre-mRNA splicing > spliceosome assembly and disassembly > Intron-Lariat Spliceosome (ILS) complex

Organism: Lolium perenne
Source: MapMan bin assignment (PLAZA 5.0)

RNA processing > pre-mRNA splicing > spliceosome assembly and disassembly > Intron-Lariat Spliceosome (ILS) complex > component ILP1 (1):
V3.Lp_chr4_0G570

RNA processing > pre-mRNA splicing > spliceosome assembly and disassembly > Intron-Lariat Spliceosome (ILS) complex > component STIPL (2):
V3.Lp_chr5_0G4384 V3.Lp_chr5_0G2042

RNA processing > pre-mRNA splicing > spliceosome assembly and disassembly > Intron-Lariat Spliceosome (ILS) complex > helicase component Prp43 (1):
- V3.Lp_chr4_0G21758

Identifier: 16.2.7.3
Parent bin: RNA processing > pre-mRNA splicing > spliceosome assembly and disassembly
Child terms with annotated genes: RNA processing > pre-mRNA splicing > spliceosome assembly and disassembly > Intron-Lariat Spliceosome (ILS) complex > component ILP1 (1); RNA processing > pre-mRNA splicing > spliceosome assembly and disassembly > Intron-Lariat Spliceosome (ILS) complex > component STIPL (2); RNA processing > pre-mRNA splicing > spliceosome assembly and disassembly > Intron-Lariat Spliceosome (ILS) complex > helicase component Prp43 (1)
